XMP biosynthesis via de novo pathway in Ketobacter alkanivorans

Class: Purine metabolism. Proteins placed by automatic annotation (unreviewed entries).

Sub-pathway: XMP from IMP
Step 1 of 1: IMP dehydrogenase (EC 1.1.1.205). Genes: guaB (Kalk_05330, A0A2K9LI81)
  IMP + NAD(+) + H2O = XMP + NADH + H(+) [RHEA:11708]
